Organism: Mus musculus (translated from human by orthology)
Evidence: text mining, prediction, high-throughput screens or automatic expansion of pathway diagrams; not curated as such by hand

Text-mined or predicted regulation:
1. Transcription factors without a cited paper, each regulates transcription of [this gene product]: Cebpa, Ets1, Fos, Foxa1, Foxp1, Gata2, Gata3, Hnf4a, Tfap2c [PAZAR, DoRothEA confidence D]; Ctcf [ENCODE-proximal, PAZAR, DoRothEA confidence D]; Foxj2 [ReMap, DoRothEA confidence D]; Max, Rad21, Usf1, Usf2 [ENCODE-proximal]; Mitf [HOCOMOCO, PAZAR, DoRothEA confidence C]

Target: Mfsd4b1
Identifier: Q8VCV9
Protein name: Sodium-dependent glucose transporter 1A